A KEGG organism pathway
Organism: Prochlorococcus marinus MIT 9303 (Prokaryotes > Bacteria > Cyanobacteriota > Prochlorococcus)
The steps and any description are KEGG's general ones. This genome's genes are matched to them by orthology.

## Reaction sequence 1 (genes listed for only part of it)
(1) Acetyl-CoA => Pyruvate. 2 Reduced ferredoxin + Acetyl-CoA + CO2 + 2 H+ <=> 2 Oxidized ferredoxin + Pyruvate + CoA (R01196, EC 1.2.7.1). Catalysed by pyruvate-ferredoxin/flavodoxin oxidoreductase: P9303_17211. Alternatively: Pyruvate + CoA + Oxidized flavodoxin <=> Acetyl-CoA + CO2 + Reduced flavodoxin (R10866, EC 1.2.8.1). Catalysed by pyruvate-ferredoxin/flavodoxin oxidoreductase: P9303_17211.
(2) Pyruvate => Phosphoenolpyruvate. Reaction R00199 or R00206. No gene is listed for this step.
(3) Phosphoenolpyruvate => Oxaloacetate. Orthophosphate + Oxaloacetate <=> H2O + Phosphoenolpyruvate + CO2 (R00345, EC 4.1.1.31). Catalysed by phosphoenolpyruvate carboxylase: ppc (P9303_22741).
(4) Oxaloacetate => (S)-Malate. Reaction R00342. No gene is listed for this step.
(5) (S)-Malate <=> Fumarate. (S)-Malate <=> Fumarate + H2O (R01082, EC 4.2.1.2). Catalysed by fumarate hydratase, class II: fumC (P9303_04621).
(6) Fumarate <=> Succinate. Quinone + Succinate <=> Hydroquinone + Fumarate (R02164, EC 1.3.5.1). Catalysed by succinate dehydrogenase flavoprotein subunit: sdhA (P9303_01691); succinate dehydrogenase iron-sulfur subunit: sdhB (P9303_01701); succinate dehydrogenase cytochrome b subunit: P9303_01681.
(7) Succinate => Succinyl-CoA. Reaction R00405. No gene is listed for this step.
(8) Succinyl-CoA => 2-Oxoglutarate. Reaction R01197. No gene is listed for this step.
(9) 2-Oxoglutarate => Isocitrate. Isocitrate + NADP+ <=> 2-Oxoglutarate + CO2 + NADPH + H+ (R00267, EC 1.1.1.42). Catalysed by isocitrate dehydrogenase: icd (P9303_25761).
(10) Isocitrate => cis-Aconitate. Isocitrate <=> cis-Aconitate + H2O (R01900, EC 4.2.1.3). Catalysed by aconitate hydratase 2 / 2-methylisocitrate dehydratase: acnB (P9303_29981).
(11) cis-Aconitate => Citrate. Citrate <=> cis-Aconitate + H2O (R01325, EC 4.2.1.3). Catalysed by aconitate hydratase 2 / 2-methylisocitrate dehydratase: acnB.
(12) Citrate => (3S)-Citryl-CoA. Reaction R01322. No gene is listed for this step.
(13) (3S)-Citryl-CoA => Oxaloacetate + Acetyl-CoA. Reaction R00354. No gene is listed for this step.

## Further reactions
* Acetyl-CoA => Malonyl-CoA. ATP + Acetyl-CoA + HCO3- <=> ADP + Orthophosphate + Malonyl-CoA (R00742, EC 6.4.1.2). Catalysed by acetyl-CoA carboxylase, biotin carboxylase subunit: accC (P9303_03221); acetyl-CoA carboxylase carboxyl transferase subunit alpha: accA (P9303_07821); acetyl-CoA carboxylase carboxyl transferase subunit beta: accD (P9303_17311); acetyl-CoA carboxylase biotin carboxyl carrier protein: accB (P9303_00311).
* 10-Formyltetrahydrofolate => 5,10-Methenyltetrahydrofolate. 5,10-Methenyltetrahydrofolate + H2O <=> 10-Formyltetrahydrofolate + H+ (R01655, EC 3.5.4.9). Catalysed by methylenetetrahydrofolate dehydrogenase (NADP+) / methenyltetrahydrofolate cyclohydrolase: folD (P9303_09321).
* 5,10-Methenyltetrahydrofolate => 5,10-Methylenetetrahydrofolate. 5,10-Methylenetetrahydrofolate + NADP+ <=> 5,10-Methenyltetrahydrofolate + NADPH (R01220, EC 1.5.1.5). Catalysed by methylenetetrahydrofolate dehydrogenase (NADP+) / methenyltetrahydrofolate cyclohydrolase: folD.
* 5,10-Methylenetetrahydrofolate => 5-Methyltetrahydrofolate. 5-Methyltetrahydrofolate + NAD+ <=> 5,10-Methylenetetrahydrofolate + NADH + H+ (R07168, EC 1.5.1.54). Catalysed by methylenetetrahydrofolate reductase (NADH): metF (P9303_26821).
* Acetate => Acetyl-CoA. ATP + Acetate + CoA <=> AMP + Diphosphate + Acetyl-CoA (R00235, EC 6.2.1.1). Catalysed by acetyl-CoA synthetase: acs (P9303_18991).

Name of this pathway: Carbon fixation pathways in prokaryotes - Prochlorococcus marinus MIT 9303
KEGG pathway pmf00720
Class: Metabolism > Energy metabolism
